L-isoleucine biosynthesis in Planococcus koreensis

Class: Amino-acid biosynthesis. Proteins placed by automatic annotation (unreviewed entries).

Sub-pathway: 2-oxobutanoate from L-threonine
Step 1 of 1: threonine ammonia-lyase (EC 4.3.1.19). Genes: ilvA (HNQ44_000799, A0A7W8CSV0)
  L-threonine = 2-oxobutanoate + NH4(+) [RHEA:22108]

Sub-pathway: L-isoleucine from 2-oxobutanoate
Step 1 of 4: acetolactate synthase (EC 2.2.1.6). Genes: HNQ44_003207 (A0A7W8FTN9), HNQ44_003206 (A0A7W8FU44)
  2 pyruvate + H(+) = (2S)-2-acetolactate + CO2 [RHEA:25249]
Step 2 of 4: ketol-acid reductoisomerase (NADP(+)) (EC 1.1.1.86); ketol-acid reductoisomerase [NAD(P)(+)] (EC 1.1.1.383). Genes: ilvC (HNQ44_003205, A0A7W8FWB2)
  (2R)-2,3-dihydroxy-3-methylbutanoate + NADP(+) = (2S)-2-acetolactate + NADPH + H(+) [RHEA:22068]
  (2R,3R)-2,3-dihydroxy-3-methylpentanoate + NADP(+) = (S)-2-ethyl-2-hydroxy-3-oxobutanoate + NADPH + H(+) [RHEA:13493]
Step 3 of 4: dihydroxy-acid dehydratase (EC 4.2.1.9). Genes: ilvD (HNQ44_001191, A0A7W8FUG2)
  (2R)-2,3-dihydroxy-3-methylbutanoate = 3-methyl-2-oxobutanoate + H2O [RHEA:24809]
  (2R,3R)-2,3-dihydroxy-3-methylpentanoate = (S)-3-methyl-2-oxopentanoate + H2O [RHEA:27694]
Step 4 of 4: branched-chain-amino-acid transaminase (EC 2.6.1.42). Genes: ilvE (HNQ44_003208, A0A7W8FVJ8)
  L-leucine + 2-oxoglutarate = 4-methyl-2-oxopentanoate + L-glutamate [RHEA:18321]
  L-isoleucine + 2-oxoglutarate = (S)-3-methyl-2-oxopentanoate + L-glutamate [RHEA:24801]
  L-valine + 2-oxoglutarate = 3-methyl-2-oxobutanoate + L-glutamate [RHEA:24813]
Step 4 of 4: branched-chain-amino-acid transaminase (EC 2.6.1.42). Genes: HNQ44_001835 (A0A7W8CUE5)
  L-valine + 2-oxoglutarate = 3-methyl-2-oxobutanoate + L-glutamate [RHEA:24813]
  L-leucine + 2-oxoglutarate = 4-methyl-2-oxopentanoate + L-glutamate [RHEA:18321]
  L-isoleucine + 2-oxoglutarate = (S)-3-methyl-2-oxopentanoate + L-glutamate [RHEA:24801]
